# Amino acid metabolism > biosynthesis > glutamate family > glutamate-derived amino acids > proline > main pathway > pyrroline-5-carboxylate synthetase

Organism: Setaria italica
Source: MapMan bin assignment (PLAZA 5.0)

Genes assigned to this bin (2):
- Seita.5G381100
- Seita.3G220500

Identifier: 4.1.1.1.4.1.1
Parent bin: Amino acid metabolism > biosynthesis > glutamate family > glutamate-derived amino acids > proline > main pathway
